A KEGG organism pathway
Organism: Aquimarina rhodophyticola (Prokaryotes > Bacteria > Bacteroidota > Aquimarina)
Genes are placed on KEGG's reference pathway by orthology. The organism may not use every step.
Only part of this genome's gene assignments is listed here.

## Reaction sequence 1 (genes listed for only part of it)
(1) CO2 + D-Ribulose 1,5-bisphosphate => 3-Phospho-D-glycerate. Reaction R00024.
(2) 3-Phospho-D-glycerate => 3-Phospho-D-glyceroyl phosphate. ATP + 3-Phospho-D-glycerate <=> ADP + 3-Phospho-D-glyceroyl phosphate (R01512, EC 2.7.2.3). Catalysed by phosphoglycerate kinase: ACE939_13165.
(3) 3-Phospho-D-glyceroyl phosphate => D-Glyceraldehyde 3-phosphate. D-Glyceraldehyde 3-phosphate + Orthophosphate + NAD+ <=> 3-Phospho-D-glyceroyl phosphate + NADH + H+ (R01061, EC 1.2.1.12). Catalysed by glyceraldehyde 3-phosphate dehydrogenase (phosphorylating): gap (ACE939_02825).
(4) D-Glyceraldehyde 3-phosphate <=> Glycerone phosphate (R01015, EC 5.3.1.1). Catalysed by triosephosphate isomerase (TIM): tpiA (ACE939_00550).
(5) D-Glyceraldehyde 3-phosphate + Glycerone phosphate => D-Fructose 1,6-bisphosphate. D-Fructose 1,6-bisphosphate <=> Glycerone phosphate + D-Glyceraldehyde 3-phosphate (R01068, EC 4.1.2.13). Catalysed by fructose-bisphosphate aldolase, class II: fbaA (ACE939_10285).
(6) D-Fructose 1,6-bisphosphate => D-Fructose 6-phosphate. D-Fructose 1,6-bisphosphate + H2O <=> D-Fructose 6-phosphate + Orthophosphate (R00762, EC 3.1.3.11). Catalysed by fructose-1,6-bisphosphatase I: fbp (ACE939_12100).
(7) D-Fructose 6-phosphate + D-Glyceraldehyde 3-phosphate => D-Erythrose 4-phosphate + D-Xylulose 5-phosphate. Reaction R01067.
(8) D-Erythrose 4-phosphate + Glycerone phosphate => Sedoheptulose 1,7-bisphosphate. Sedoheptulose 1,7-bisphosphate <=> Glycerone phosphate + D-Erythrose 4-phosphate (R01829, EC 4.1.2.13). Catalysed by fructose-bisphosphate aldolase, class II: fbaA.
(9) From the product of step 7: D-Erythrose 4-phosphate + D-Fructose 6-phosphate => Sedoheptulose 7-phosphate + D-Glyceraldehyde 3-phosphate. Sedoheptulose 7-phosphate + D-Glyceraldehyde 3-phosphate <=> D-Erythrose 4-phosphate + D-Fructose 6-phosphate (R08575, EC 2.2.1.2). Catalysed by transaldolase: fsa (ACE939_07525).
(10) From the product of step 8: Sedoheptulose 1,7-bisphosphate => Sedoheptulose 7-phosphate. Reaction R01845.
(11) Sedoheptulose 7-phosphate + D-Glyceraldehyde 3-phosphate => D-Ribose 5-phosphate + D-Xylulose 5-phosphate. Reaction R01641.
(12) D-Ribose 5-phosphate <=> D-Ribulose 5-phosphate (R01056, EC 5.3.1.6). Catalysed by ribose 5-phosphate isomerase B: rpiB (ACE939_13285).
(13) From the product of step 11: D-Xylulose 5-phosphate => D-Ribulose 5-phosphate. Reaction R01529.
(14) D-Ribulose 5-phosphate => D-Ribulose 1,5-bisphosphate. Reaction R01523.

## Further reactions
* Oxaloacetate => (S)-Malate. (S)-Malate + NAD+ <=> Oxaloacetate + NADH + H+ (R00342, EC 1.1.1.37). Catalysed by malate dehydrogenase: mdh (ACE939_09905).
* Oxaloacetate => Phosphoenolpyruvate. ATP + Oxaloacetate <=> ADP + Phosphoenolpyruvate + CO2 (R00341, EC 4.1.1.49). Catalysed by phosphoenolpyruvate carboxykinase (ATP): pckA (ACE939_14420).

Name of this pathway: Carbon fixation in photosynthetic organisms - Aquimarina rhodophyticola
KEGG pathway arho00710
Class: Metabolism > Energy metabolism
